A KEGG organism pathway
Organism: Amycolatopsis mediterranei S699 (Prokaryotes > Bacteria > Actinomycetota > Amycolatopsis)
The steps and any description are KEGG's general ones. This genome's genes are matched to them by orthology.

Reaction sequence 1:
(1) Pyruvate => (S)-2-Acetolactate. (S)-2-Acetolactate + CO2 <=> 2 Pyruvate (R00226, EC 2.2.1.6). Catalysed by acetolactate synthase I/II/III large subunit: RAM_01730, RAM_08560, RAM_13320, RAM_15345, RAM_40400, RAM_40515; acetolactate synthase I/III small subunit: ilvH (RAM_08565).
(2) (S)-2-Acetolactate <=> 3-Hydroxy-3-methyl-2-oxobutanoic acid (R05071, EC 1.1.1.86). Catalysed by ketol-acid reductoisomerase: RAM_08570.
(3) 3-Hydroxy-3-methyl-2-oxobutanoic acid <=> (R)-2,3-Dihydroxy-3-methylbutanoate. (R)-2,3-Dihydroxy-3-methylbutanoate + NADP+ <=> 3-Hydroxy-3-methyl-2-oxobutanoic acid + NADPH + H+ (R04440, EC 1.1.1.86). Catalysed by ketol-acid reductoisomerase: RAM_08570.
- Alternative to steps 2-3: (S)-2-Acetolactate => (R)-2,3-Dihydroxy-3-methylbutanoate. (R)-2,3-Dihydroxy-3-methylbutanoate + NADP+ <=> (S)-2-Acetolactate + NADPH + H+ (R04439, EC 1.1.1.86). Catalysed by ketol-acid reductoisomerase: RAM_08570.
(4) (R)-2,3-Dihydroxy-3-methylbutanoate => 3-Methyl-2-oxobutanoic acid. (R)-2,3-Dihydroxy-3-methylbutanoate <=> 3-Methyl-2-oxobutanoic acid + H2O (R04441, EC 4.2.1.9). Catalysed by dihydroxy-acid dehydratase: RAM_08550, RAM_38555.
(5) 3-Methyl-2-oxobutanoic acid => L-Valine. L-Valine + 2-Oxoglutarate <=> 3-Methyl-2-oxobutanoic acid + L-Glutamate (R01214, EC 2.6.1.42). Catalysed by branched-chain amino acid aminotransferase: RAM_11100, RAM_24205.
(6) New starting compound: 2-Oxobutanoate => (S)-2-Aceto-2-hydroxybutanoate. Pyruvate + 2-Oxobutanoate <=> (S)-2-Aceto-2-hydroxybutanoate + CO2 (R08648, EC 2.2.1.6). Catalysed by acetolactate synthase I/II/III large subunit: RAM_01730, RAM_08560, RAM_13320, RAM_15345, RAM_40400, RAM_40515; acetolactate synthase I/III small subunit: ilvH.
(7) (S)-2-Aceto-2-hydroxybutanoate <=> (R)-3-Hydroxy-3-methyl-2-oxopentanoate (R05069, EC 1.1.1.86). Catalysed by ketol-acid reductoisomerase: RAM_08570.
(8) (R)-3-Hydroxy-3-methyl-2-oxopentanoate <=> (R)-2,3-Dihydroxy-3-methylpentanoate. (R)-2,3-Dihydroxy-3-methylpentanoate + NADP+ <=> (R)-3-Hydroxy-3-methyl-2-oxopentanoate + NADPH + H+ (R05068, EC 1.1.1.86). Catalysed by ketol-acid reductoisomerase: RAM_08570.
(9) (R)-2,3-Dihydroxy-3-methylpentanoate => (S)-3-Methyl-2-oxopentanoic acid. (R)-2,3-Dihydroxy-3-methylpentanoate <=> (S)-3-Methyl-2-oxopentanoic acid + H2O (R05070, EC 4.2.1.9). Catalysed by dihydroxy-acid dehydratase: RAM_08550, RAM_38555.
(10) (S)-3-Methyl-2-oxopentanoic acid => L-Isoleucine. L-Isoleucine + 2-Oxoglutarate <=> (S)-3-Methyl-2-oxopentanoic acid + L-Glutamate (R02199, EC 2.6.1.42). Catalysed by branched-chain amino acid aminotransferase: RAM_11100, RAM_24205.

Reaction sequence 2:
(1) 3-Methyl-2-oxobutanoic acid + Acetyl-CoA => alpha-Isopropylmalate. alpha-Isopropylmalate + CoA <=> Acetyl-CoA + 3-Methyl-2-oxobutanoic acid + H2O (R01213, EC 2.3.3.13). Catalysed by 2-isopropylmalate synthase: RAM_08620, RAM_45590.
(2) alpha-Isopropylmalate <=> (2R,3S)-3-Isopropylmalate. alpha-Isopropylmalate <=> 2-Isopropylmaleate + H2O (R03968, EC 4.2.1.33). Catalysed by 3-isopropylmalate/(R)-2-methylmalate dehydratase large subunit: RAM_08750; 3-isopropylmalate/(R)-2-methylmalate dehydratase small subunit: RAM_08755. Then: (2R,3S)-3-Isopropylmalate <=> 2-Isopropylmaleate + H2O (R04001, EC 4.2.1.33). Catalysed by 3-isopropylmalate/(R)-2-methylmalate dehydratase large subunit: RAM_08750; 3-isopropylmalate/(R)-2-methylmalate dehydratase small subunit: RAM_08755.
(3) (2R,3S)-3-Isopropylmalate => 4-Methyl-2-oxopentanoate. (2R,3S)-3-Isopropylmalate + NAD+ <=> (2S)-2-Isopropyl-3-oxosuccinate + NADH + H+ (R04426, EC 1.1.1.85). Catalysed by 3-isopropylmalate dehydrogenase: RAM_08615. Then: 4-Methyl-2-oxopentanoate + CO2 <=> (2S)-2-Isopropyl-3-oxosuccinate (R01652). Non-enzymatic.

Reaction sequence 3 (genes listed for only part of it):
(1) Pyruvate => (R)-2-Methylmalate. Reaction R07399. No gene is listed for this step.
(2) (R)-2-Methylmalate => 2-Methylmaleate. (R)-2-Methylmalate <=> 2-Methylmaleate + H2O (R03896, EC 4.2.1.35). Catalysed by 3-isopropylmalate/(R)-2-methylmalate dehydratase large subunit: RAM_08750; 3-isopropylmalate/(R)-2-methylmalate dehydratase small subunit: RAM_08755.
(3) 2-Methylmaleate => D-erythro-3-Methylmalate. 2-Methylmaleate + H2O <=> D-erythro-3-Methylmalate (R03898, EC 4.2.1.35). Catalysed by 3-isopropylmalate/(R)-2-methylmalate dehydratase large subunit: RAM_08750; 3-isopropylmalate/(R)-2-methylmalate dehydratase small subunit: RAM_08755.
(4) D-erythro-3-Methylmalate => 2-Oxobutanoate. 2-Oxobutanoate + CO2 + NADH + H+ <=> D-erythro-3-Methylmalate + NAD+ (R00994, EC 1.1.1.85). Catalysed by 3-isopropylmalate dehydrogenase: RAM_08615.

Further reactions:
- L-Threonine => 2-Oxobutanoate. L-Threonine <=> 2-Oxobutanoate + Ammonia (R00996, EC 4.3.1.19). Catalysed by threonine dehydratase: RAM_08300, RAM_16880, RAM_30110, RAM_41620, RAM_44045.
- L-Leucine <=> 4-Methyl-2-oxopentanoate. L-Leucine + 2-Oxoglutarate <=> 4-Methyl-2-oxopentanoate + L-Glutamate (R01090, EC 2.6.1.42). Catalysed by branched-chain amino acid aminotransferase: RAM_11100, RAM_24205.

The pathway described above: Valine, leucine and isoleucine biosynthesis - Amycolatopsis mediterranei S699
KEGG pathway amn00290
Class: Metabolism > Amino acid metabolism

Modules complete in this genome:
- Valine/isoleucine biosynthesis, pyruvate => valine / 2-oxobutanoate => isoleucine (M00019)
- Isoleucine biosynthesis, threonine => 2-oxobutanoate => isoleucine (M00570)
- Leucine biosynthesis, 2-oxoisovalerate => 2-oxoisocaproate (M00432)
